Streptococcus sp. FDAARGOS_520

Carbohydrate-active enzymes of this genome, by CAZy family (locus or protein name [GenBank protein]).
Taxonomy ID: 2420308
Lineage: cellular organisms; Bacteria; Bacillati; Bacillota; Bacilli; Lactobacillales; Streptococcaceae; Streptococcus; unclassified Streptococcus
Glycoside Hydrolases (GH) in 22 proteins; GlycosylTransferases (GT) in 31 proteins; Polysaccharide Lyases (PL) in 2 proteins; Carbohydrate Esterases (CE) in 3 proteins; Carbohydrate-Binding Modules (CBM) in 8 proteins

GH1 (2): EGX96_10905 [AYZ05651.1]; EGX96_09485 [AYZ05381.1]
GH2 (1): EGX96_09020 [AYZ05292.1]
GH3 (1): EGX96_09060 [AYZ05298.1]
GH13 (3): EGX96_09075 [AYZ05301.1]; EGX96_03735 [AYZ04398.1]; EGX96_06225 (TreC) [AYZ04803.1]
GH23 (2): EGX96_10750 [AYZ05622.1]; EGX96_01345 [AYZ03947.1]
GH25 (2): EGX96_09310 [AYZ05346.1]; EGX96_08520 [AYZ05204.1]
GH32 (1): EGX96_02610 [AYZ04183.1]
GH33 (1): EGX96_03775 [AYZ04406.1]
GH73 (2): EGX96_03670 [AYZ04386.1]; EGX96_05700 [AYZ04711.1]
GH77 (1): EGX96_01430 (MalQ) [AYZ03964.1]
GH88 (1): EGX96_03610 [AYZ04375.1]
GHnc (2): EGX96_04810 [AYZ04593.1]; EGX96_08490 [AYZ05727.1]
GT1 (3): EGX96_00225 (fragment) [AYZ03744.1]; EGX96_08875 [AYZ05266.1]; EGX96_00230 (fragment) [AYZ03745.1]
GT2 (10): EGX96_00210 [AYZ03741.1]; EGX96_01560 [AYZ03987.1]; EGX96_01220 [AYZ03926.1]; EGX96_01915 [AYZ04050.1]; EGX96_01190 [AYZ03920.1]; EGX96_07570 [AYZ05030.1]; EGX96_01185 (fragment) [AYZ05687.1]; EGX96_01225 [AYZ03927.1]; EGX96_01170 [AYZ03917.1]; EGX96_00215 [AYZ03742.1]
GT4 (4): EGX96_01165 [AYZ03916.1]; EGX96_09085 [AYZ05303.1]; EGX96_09080 [AYZ05302.1]; EGX96_01230 [AYZ03928.1]
GT5 (1): EGX96_09810 (GlgA) [AYZ05445.1]
GT8 (3): EGX96_04355 [AYZ04509.1]; EGX96_09590 [AYZ05402.1]; EGX96_04350 [AYZ04508.1]
GT14 (1): EGX96_00205 [AYZ03740.1]
GT28 (1): EGX96_07890 [AYZ05088.1]
GT35 (1): EGX96_01425 (GlgP) [AYZ03963.1]
GT51 (3): EGX96_06050 [AYZ04770.1]; EGX96_06895 [AYZ04915.1]; EGX96_04380 [AYZ04514.1]
GT100 (1): EGX96_00195 [AYZ03738.1]
GT119 (2): EGX96_09335 [AYZ05351.1]; EGX96_08625 [AYZ05224.1]
GT125 (1): EGX96_00220 [AYZ03743.1]
PL12 (1): EGX96_03590 [AYZ04371.1]
CE4 (1): EGX96_09650 [AYZ05413.1]
CE7 (1): EGX96_05340 [AYZ04659.1]
CE9 (1): EGX96_06735 (NagA) [AYZ04883.1]
CBM41+CBM41+CBM48+GH13 (1): EGX96_00460 [AYZ03791.1]
CBM41+CBM48+GH13 (1): EGX96_09790 (PulA) [AYZ05441.1]
CBM48+GH13 (1): EGX96_09795 [AYZ05442.1]
CBM50 (2): EGX96_05295 [AYZ04650.1]; EGX96_04815 [AYZ04594.1]
CBM70+PL8 (1): EGX96_00365 [AYZ03772.1]